One subsystem of EMBL GEMs Ruegeria conchae TW15, a genome-scale metabolic model of Ruegeria conchae TW15: 3 reactions and 5 genes.
The model file names no subsystems; reactions are grouped by the subsystem or pathway that their identifiers have in BiGG, VMH, KEGG or MetaCyc, so a group may be only a fragment of its pathway.

1. Fatty acid  CoA ligase  hexadecanoate, EC 6.2.1.3
   ATP + CoA + Hexadecanoate (n-C16:0) -> AMP + Palmitoyl-CoA (n-C16:0CoA) + Diphosphate  (cytosol)
   Genes: WP_010440035.1 or WP_010440647.1 or WP_010441872.1 or WP_010442928.1 or WP_010443282.1

2. Fatty acid  CoA ligase  hexadecenoate
   ATP + CoA + Hexadecenoate (n-C16:1) -> AMP + Hexadecenoyl-CoA (n-C16:1CoA) + Diphosphate  (cytosol)
   Genes: WP_010440647.1 or WP_010441872.1 or WP_010443282.1

3. Fatty acid  CoA ligase  octadecenoate
   ATP + CoA + Octadecenoate (n-C18:1) -> AMP + Octadecenoyl-CoA (n-C18:1CoA) + Diphosphate  (cytosol)
   Genes: WP_010440647.1 or WP_010441872.1 or WP_010443282.1

Subsystem: Fatty acid activation